L-tryptophan biosynthesis in Clostridium sartagoforme AAU1

Class: Amino-acid biosynthesis. Proteins placed by automatic annotation (unreviewed entries).

Sub-pathway: L-tryptophan from chorismate
Step 5 of 5: tryptophan synthase (EC 4.2.1.20). Genes: A500_19002 (R9BSC3)
  (1S,2R)-1-C-(indol-3-yl)glycerol 3-phosphate + L-serine = D-glyceraldehyde 3-phosphate + L-tryptophan + H2O [RHEA:10532]
